Pathway: SNARE interactions in vesicular transport - Myotis daubentonii (Daubenton's bat)
KEGG pathway mdt04130
Organism: Myotis daubentonii (Daubenton's bat) (Eukaryotes > Animals > Mammals > Chiroptera)
Derived from the reference map by orthology, which does not show that the pathway is active here.
Class: Genetic Information Processing > Folding, sorting and degradation

Interactions and regulation (reference wiring, genes placed by orthology):
Key: -> activation, -| inhibition, => induced expression, =| repressed expression, --- binding, -+- dissociation, ..> indirect effect, -/- lost interaction, ... state change.
VAMP1/VAMP3 -> the complex of SNAP23 + STX1A group (STX1A, STX2, STX1B, STX3, STX4, 132242771 [STX1B_2_3])
YKT6/132215360 [YKT6] -> the complex of VTI1A/VTI1B + STX7
BET1L/BET1/132227428 [BET1] -> the complex of SEC22B + GOSR2 + STX5
SEC22B -> the complex of BNIP1 + USE1 + STX18

Genes:
STX1A (132233189): syntaxin 1A [K04560]
STX2 (132221626): syntaxin 1B/2/3 [K08486]
STX1B (132232719): syntaxin 1B/2/3 [K08486]
STX3 (132241115): syntaxin 1B/2/3 [K08486]
132242771: syntaxin 1B/2/3 [K08486]
STX19 (132230488): syntaxin 11 [K08487]
STX11 (132236959): syntaxin 11 [K08487]
STX7 (132236894): syntaxin 7 [K08488]
STX16 (132239199): syntaxin 16 [K08489]
STX5 (132241519): syntaxin 5 [K08490]
STX17 (132212206): syntaxin 17 [K08491]
STX18 (132221607): syntaxin 18 [K08492]
VTI1A (132214341): vesicle transport through interaction with t-SNAREs 1 [K08493]
VTI1B (132232908): vesicle transport through interaction with t-SNAREs 1 [K08493]
GOSR1 (132218272): Golgi SNAP receptor complex member 1 [K08495]
GOSR2 (132218529): Golgi SNAP receptor complex member 2 [K08496]
BNIP1 (132235972): protein transport protein SEC20 [K08497]
STX6 (132220616): syntaxin 6 [K08498]
132227428: blocked early in transport 1 [K08504]
BET1L (132241596): blocked early in transport 1 [K08504]
BET1 (132242950): blocked early in transport 1 [K08504]
USE1 (132234856): unconventional SNARE in the endoplasmic reticulum protein 1 [K08507]
SNAP23 (132238532): synaptosomal-associated protein 23 isoform X1 [K08508]
SNAP29 (132222130): synaptosomal-associated protein 29 [K08509]
VAMP1 (132227186): vesicle-associated membrane protein 1 [K08510]
VAMP8 (132213143): vesicle-associated membrane protein 8 [K08512]
VAMP5 (132213142): vesicle-associated membrane protein 5 [K08514]
132217255: vesicle-associated membrane protein 7 [K08515]
VAMP7 (132224926): vesicle-associated membrane protein 7 [K08515]
YKT6 (132211243): synaptobrevin homolog YKT6 [K08516]
132215360: synaptobrevin homolog YKT6 [K08516]
SEC22B (132220447): vesicle transport protein SEC22 [K08517]
STX4 (132232715): syntaxin 4 [K13502]
VAMP3 (132231730): vesicle-associated membrane protein 3 [K13505]
